Organism: Massilia eburnea. Proteins placed by automatic annotation (unreviewed entries).

Sub-pathway: GMP from XMP (L-Gln route)
Step 1 of 1: GMP synthase (glutamine-hydrolyzing) (EC 6.3.5.2). Genes: guaA (GM658_22740, A0A6L6QML7)
  XMP + L-glutamine + ATP + H2O = GMP + L-glutamate + AMP + diphosphate + 2 H(+) [RHEA:11680]

Pathway: GMP biosynthesis (purine metabolism) in Massilia eburnea.
